Adenosylcobalamin biosynthesis in Alkalimonas amylolytica

Class: Cofactor biosynthesis. Proteins placed by automatic annotation (unreviewed entries).

Sub-pathway: adenosylcobalamin from cob(II)yrinate a,c-diamide
Step 2 of 7: corrinoid adenosyltransferase (EC 2.5.1.17). Genes: SAMN04488051_11427 (A0A1H4FXQ7)
  2 cob(II)yrinate a,c diamide + reduced [electron-transfer flavoprotein] + 2 ATP = 2 adenosylcob(III)yrinate a,c-diamide + 2 triphosphate + oxidized [electron-transfer flavoprotein] + 3 H(+) [RHEA:11528]
  2 cob(II)alamin + reduced [electron-transfer flavoprotein] + 2 ATP = 2 adenosylcob(III)alamin + 2 triphosphate + oxidized [electron-transfer flavoprotein] + 3 H(+) [RHEA:28671]

Sub-pathway: precorrin-2 from uroporphyrinogen III
Step 1 of 1: uroporphyrinogen-III C-methyltransferase (EC 2.1.1.107); precorrin-2 dehydrogenase (EC 1.3.1.76); sirohydrochlorin ferrochelatase (EC 4.99.1.4). Genes: cysG (SAMN04488051_105160, A0A1H4DBG3)
  uroporphyrinogen III + 2 S-adenosyl-L-methionine = precorrin-2 + 2 S-adenosyl-L-homocysteine + H(+) [RHEA:32459]
  precorrin-2 + NAD(+) = sirohydrochlorin + NADH + 2 H(+) [RHEA:15613]
  siroheme + 2 H(+) = sirohydrochlorin + Fe(2+) [RHEA:24360]

Not placed at a step:
Other members. Genes: SAMN04488051_104248 (A0A1H4CNJ1)
